Organism: Strix occidentalis caurina. Proteins placed by automatic annotation (unreviewed entries).

Sub-pathway: protein N(6)-(lipoyl)lysine from lipoate
Step 2 of 2: lipoyl amidotransferase (EC 2.3.1.200). Genes: ENSSOCG00000003202.1 (A0A8D0ENM6)
  N(6)-[(R)-lipoyl]-L-lysyl-[glycine-cleavage complex H protein] + L-lysyl-[lipoyl-carrier protein] = L-lysyl-[glycine-cleavage complex H protein] + N(6)-[(R)-lipoyl]-L-lysyl-[lipoyl-carrier protein] [RHEA:16413]
  (R)-lipoyl-5'-AMP + L-lysyl-[lipoyl-carrier protein] = N(6)-[(R)-lipoyl]-L-lysyl-[lipoyl-carrier protein] + AMP + 2 H(+) [RHEA:20473]

Pathway: protein lipoylation via exogenous pathway (protein modification) in Strix occidentalis caurina.
